A KEGG organism pathway
Organism: Pseudochaenichthys georgianus (South Georgia icefish) (Eukaryotes > Animals > Fishes > other Teleostei)
Genes are placed on KEGG's reference pathway by orthology. The organism may not use every step.

Interactions and regulation (reference wiring, genes placed by orthology)
L-Leucine inhibits sesn2.
sesn2 inhibits mios group (mios, seh1l, wdr24, wdr59, sec13).
mios group inhibits depdc5/nprl2/nprl3.
depdc5/nprl2/nprl3 inhibits rraga.
rraga binds rragca/rragd/117455443 [RRAGC_D].
L-Arginine inhibits castor1.
castor1 inhibits mios group.
castor1 binds castor2.
slc7a5/117449947 [SLC7A5] binds slc3a2a group (slc3a2a, 117444136 [SLC3A2], 117457722 [SLC3A2], 117463421 [SLC3A2]).
AMP activates prkaa2/prkaa1.
prkaa2/prkaa1 activates the complex of tsc1b/tsc2 + tbc1d7 by phosphorylation.
prkaa2/prkaa1 inhibits mtor by phosphorylation.
The complex of tsc1b/tsc2 + tbc1d7 inhibits rhebl1/rheb.
rhebl1/rheb activates mtor.
mtor binds mlst8, telo2, rptor and tti1.
mtor activates clip1a/clip1b, grb10b/117454943 [GRB10], lpin2 group (lpin2, 117439735 [LPIN], 117446921 [LPIN], 117465688 [LPIN]) and rps6kb1b/rps6kb1a/117442473 [RPS6KB] by phosphorylation.
mtor inhibits ulk1a/ulk1b/ulk2 and eif4ebp1/117456219 [EIF4EBP1] by phosphorylation.
telo2 binds tti1.
eif4ebp1/117456219 [EIF4EBP1] inhibits eif4e1c group (eif4e1c, eif4e2, eif4eb, 117454084 [EIF4E]).
rps6kb1b/rps6kb1a/117442473 [RPS6KB] activates eif4ba and rps6 by phosphorylation.
The complex of stk11 + strada + cab39l1/cab39l/cab39 activates prkaa2/prkaa1 by phosphorylation.
slc38a9 activates lamtor1 group (lamtor1, lamtor2, lamtor3, lamtor5, 117467711 [LAMTOR3]).
lamtor1 group activates the complex of rraga + rragca/rragd/117455443 [RRAGC_D].
The complex of rraga + rragca/rragd/117455443 [RRAGC_D] activates mtor.
atp6v1ab group (atp6v1ab, atp6v1b2a, atp6v1c1b, atp6v1d, atp6v1e1b, atp6v1e1a, atp6v1h, 117458822 [ATPeV1A], 117461421 [ATPeV1C], 117468049 [ATPeV1C]) activates lamtor1 group.
fnip1 binds flcn.
The complex of flcn + fnip1 activates the complex of rraga + rragca/rragd/117455443 [RRAGC_D].
skp2/117444335 [SKP2] inhibits rraga by ubiquitination.
rnf152 inhibits rraga by ubiquitination.
wnt1 group (wnt1, wnt3a, wnt3, wnt4b, wnt5a, wnt6b, wnt7bb, wnt7ba, wnt9b, wnt9a, wnt10b, wnt10a, wnt11, 117447353 [WNT2], 117443155 [WNT4], 117468390 [WNT5], 117449754 [WNT7]) activates the complex of fzd1 group (fzd1, fzd2, fzd3a, fzd4, fzd8a, fzd5, fzd6, fzd10, fzd9b, 117466824 [FZD1_7], 117439684 [FZD3], 117461793 [FZD5_8]) + lrp5.
tnfa activates tnfrsf1a/si:ch211-112c15.8.
tnfrsf1a/si:ch211-112c15.8 activates ikbkb.
ikbkb inhibits the complex of tsc1b/tsc2 + tbc1d7 by phosphorylation.
fzd1 group binds lrp5.
gsk3ba activates the complex of tsc1b/tsc2 + tbc1d7 by phosphorylation.
ddit4/117460024 [DDIT4] activates the complex of tsc1b/tsc2 + tbc1d7.
deptor/si:dkeyp-97e7.9 inhibits mtor.
117459599 [PTEN] inhibits Phosphatidylinositol-3,4,5-trisphosphate by phosphorylation.
Phosphatidylinositol-3,4,5-trisphosphate activates pdpk1b.
pdpk1b activates akt3b group (akt3b, akt2, akt3a, akt1, 117458421 [AKT]) by phosphorylation.
akt3b group activates 117459464 [IKBKA]/117465106 [IKBKA].
akt3b group inhibits akt1s1 and the complex of tsc1b/tsc2 + tbc1d7 by phosphorylation.
akt1s1 inhibits rptor and mtor.
117459464 [IKBKA]/117465106 [IKBKA] activates mtor by phosphorylation.
mtor binds 117452227 [RICTOR].
mtor activates rhoab group (rhoab, 117446482 [RHOA], 117450100 [RHOA], 117450101 [RHOA], 117450179 [RHOA]), prkcaa group (prkcaa, prkcab, prkcg, 117447993 [PRKCB], 117451436 [PRKCB]) and sgk1/si:ch211-195b13.1 by phosphorylation.
117452227 [RICTOR] binds mapkap1 and prr5l/prr5a/117439230 [PRR5].
igf1 group (igf1, insb, 117448931 [IGF1], 117443454 [INS]) activates igf1ra/insra.
igf1ra/insra activates grb2b.
grb2b activates sos2.
sos2 activates hrasb/kras/zgc:55558.
hrasb/kras/zgc:55558 activates braf/raf1a.
braf/raf1a activates map2k1/map2k2a/map2k2b by phosphorylation.
map2k1/map2k2a/map2k2b activates mapk3/mapk1 by phosphorylation.
mapk3/mapk1 activates rps6ka2 group (rps6ka2, rps6kal, rps6ka3b, rps6ka1) by phosphorylation.
mapk3/mapk1 inhibits the complex of tsc1b/tsc2 + tbc1d7 by phosphorylation.
rps6ka2 group inhibits the complex of tsc1b/tsc2 + tbc1d7 by phosphorylation.
grb10b/117454943 [GRB10] inhibits igf1ra/insra.
pik3ca group (pik3ca, pik3cd, pik3cb, pik3r3b, pik3r1, pik3r2, 117462023 [PIK3CA_B_D], 117445659 [PIK3R1_2_3], 117462274 [PIK3R1_2_3]) activates Phosphatidylinositol-3,4,5-trisphosphate.
pik3ca group activates mtor by phosphorylation.

Genes
117447353: protein Wnt-2b-A-like [K00182]
wnt3a (117462544): wingless-type MMTV integration site family, member 3 [K00312]
wnt3 (117464423): wingless-type MMTV integration site family, member 3 [K00312]
117443155: wingless-type MMTV integration site family, member 4 [K00408]
wnt4b (117461115): wingless-type MMTV integration site family, member 4 [K00408]
wnt5a (117449992): wingless-type MMTV integration site family, member 5 [K00444]
117468390: wingless-type MMTV integration site family, member 5 [K00444]
wnt6b (117466240): wingless-type MMTV integration site family, member 6 [K00445]
wnt7bb (117448728): wingless-type MMTV integration site family, member 7 [K00572]
117449754: wingless-type MMTV integration site family, member 7 [K00572]
wnt7ba (117468359): wingless-type MMTV integration site family, member 7 [K00572]
pik3ca (117445314): phosphatidylinositol 4,5-bisphosphate 3-kinase catalytic subunit alpha isoform [K00922; EC 2.7.1.153]
pik3cd (117449291): phosphatidylinositol 4,5-bisphosphate 3-kinase catalytic subunit delta isoform [K00922; EC 2.7.1.153]
pik3cb (117457177): LOW QUALITY PROTEIN: phosphatidylinositol 4,5-bisphosphate 3-kinase catalytic subunit beta isoform [K00922; EC 2.7.1.153]
117462023: phosphatidylinositol 4,5-bisphosphate 3-kinase catalytic subunit alpha isoform [K00922; EC 2.7.1.153]
wnt9b (117450961): wingless-type MMTV integration site family, member 9 [K01064]
wnt9a (117462905): wingless-type MMTV integration site family, member 9 [K01064]
117459599: phosphatidylinositol 3,4,5-trisphosphate 3-phosphatase and dual-specificity protein phosphatase PTEN isoform X1 [K01110; EC 3.1.3.16, 3.1.3.48, 3.1.3.67]
wnt10b (117450018): wingless-type MMTV integration site family, member 10 [K01357]
wnt10a (117466242): wingless-type MMTV integration site family, member 10 [K01357]
wnt11 (117458774): wingless-type MMTV integration site family, member 11 [K01384]
atp6v1h (117462304): V-type proton ATPase subunit H isoform X1 [K02144]
117458822: V-type proton ATPase catalytic subunit A [K02145; EC 7.1.2.2]
atp6v1ab (117465720): V-type proton ATPase catalytic subunit A [K02145; EC 7.1.2.2]
atp6v1b2a (117459551): V-type proton ATPase subunit B, kidney isoform [K02147]
atp6v1c1b (117455507): V-type proton ATPase subunit C 1-B [K02148]
117461421: V-type proton ATPase subunit C 1-A-like [K02148]
117468049: V-type proton ATPase subunit C 1-B-like [K02148]
atp6v1d (117440377): V-type proton ATPase subunit D [K02149]
atp6v1e1b (117439028): V-type proton ATPase subunit E 1 [K02150]
atp6v1e1a (117448292): V-type proton ATPase subunit E 1a [K02150]
fzd2 (117450793): frizzled-2 [K02235]
117439684: frizzled-3-like [K02329]
fzd3a (117439864): frizzled-3a [K02329]
fzd4 (117457835): frizzled-4 [K02354]
117461793: frizzled-8-like [K02375]
fzd8a (117465486): frizzled-8a [K02375]
fzd5 (117466296): frizzled-5 [K02375]
fzd6 (117460844): frizzled-6-like [K02376]
fzd1 (117461143): frizzled-1 [K02432]
117466824: frizzled-7-like [K02432]
pik3r3b (117445092): phosphoinositide-3-kinase, regulatory subunit 3b (gamma) isoform X1 [K02649]
117445659: phosphatidylinositol 3-kinase regulatory subunit gamma-like isoform X1 [K02649]
pik3r1 (117455737): phosphatidylinositol 3-kinase regulatory subunit alpha isoform X1 [K02649]
pik3r2 (117462047): phosphatidylinositol 3-kinase regulatory subunit beta [K02649]
117462274: phosphatidylinositol 3-kinase regulatory subunit gamma-like isoform X1 [K02649]
prkcaa (117441773): protein kinase C, alpha, a [K02677; EC 2.7.11.13]
prkcab (117451160): protein kinase C alpha type isoform X1 [K02677; EC 2.7.11.13]
hrasb (117448041): HRas proto-oncogene, GTPase b [K02833]
fzd10 (117451880): frizzled-10 [K02842]
fzd9b (117456843): frizzled-9b [K02842]
rps6 (117447173): small subunit ribosomal protein S6e [K02991]
lrp5 (117447803): LOW QUALITY PROTEIN: low-density lipoprotein receptor-related protein 5 [K03068]
gsk3ba (117466245): glycogen synthase kinase-3 beta isoform X1 [K03083; EC 2.7.11.26]
sos2 (117467966): LOW QUALITY PROTEIN: son of sevenless homolog 2 [K03099]
tnfa (117455047): tumor necrosis factor a (TNF superfamily, member 2) [K03156]
si:ch211-112c15.8 (117449688): tumor necrosis factor receptor superfamily member 1A [K03158]
tnfrsf1a (117461523): tumor necrosis factor receptor superfamily member 1A isoform X1 [K03158]
wnt1 (117449702): wingless-type MMTV integration site family, member 1 [K03209]
eif4ba (117446519): translation initiation factor 4B [K03258]
117454084: translation initiation factor 4E [K03259]
eif4e1c (117459651): translation initiation factor 4E [K03259]
eif4e2 (117462030): translation initiation factor 4E [K03259]
eif4eb (117467451): translation initiation factor 4E [K03259]
skp2 (117444333): F-box and leucine-rich repeat protein 1 (S-phase kinase-associated protein 2) [K03875]
117444335: F-box and leucine-rich repeat protein 1 (S-phase kinase-associated protein 2) [K03875]
grb2b (117451368): growth factor receptor-bound protein 2b [K04364]
braf (117468322): serine/threonine-protein kinase B-raf isoform X1 [K04365; EC 2.7.11.1]
raf1a (117449273): raf-1 proto-oncogene, serine/threonine kinase a isoform X1 [K04366; EC 2.7.11.1]
map2k1 (117447861): dual specificity mitogen-activated protein kinase kinase 1 [K04368; EC 2.7.12.2]
map2k2a (117445380): dual specificity mitogen-activated protein kinase kinase 2a [K04369; EC 2.7.12.2]
map2k2b (117462440): dual specificity mitogen-activated protein kinase kinase 2b [K04369; EC 2.7.12.2]
lamtor3 (117467315): ragulator complex protein LAMTOR3 [K04370]
117467711: ragulator complex protein LAMTOR3 [K04370]
mapk3 (117451293): mitogen-activated protein kinase 3 [K04371; EC 2.7.11.24]
mapk1 (117451854): mitogen-activated protein kinase 1 [K04371; EC 2.7.11.24]
rps6ka2 (117443789): ribosomal protein S6 kinase alpha-2-like [K04373; EC 2.7.11.1]
rps6kal (117453741): ribosomal protein S6 kinase alpha-6 isoform X1 [K04373; EC 2.7.11.1]
rps6ka3b (117465645): ribosomal protein S6 kinase alpha-3 isoform X1 [K04373; EC 2.7.11.1]
rps6ka1 (117467526): ribosomal protein S6 kinase alpha-1 isoform X1 [K04373; EC 2.7.11.1]
akt3b (117450800): RAC-gamma serine/threonine-protein kinase [K04456; EC 2.7.11.1]
akt2 (117456863): RAC-beta serine/threonine-protein kinase [K04456; EC 2.7.11.1]
117458421: RAC-beta serine/threonine-protein kinase-like [K04456; EC 2.7.11.1]
akt3a (117459577): RAC-gamma serine/threonine-protein kinase isoform X1 [K04456; EC 2.7.11.1]
akt1 (117467542): RAC-alpha serine/threonine-protein kinase isoform X1 [K04456; EC 2.7.11.1]
117459464: inhibitor of nuclear factor kappa-B kinase subunit alpha-like isoform X1 [K04467; EC 2.7.11.10]
117465106: inhibitor of nuclear factor kappa-B kinase subunit alpha-like [K04467; EC 2.7.11.10]
117446482: rho-related GTP-binding protein RhoA-B [K04513]
rhoab (117449082): rho-related GTP-binding protein RhoA-B [K04513]
117450100: rho-related GTP-binding protein RhoA-D [K04513]
117450101: rho-related GTP-binding protein RhoA-C-like [K04513]
117450179: rho-related GTP-binding protein RhoA-C [K04513]
117443454: insulin [K04526]
insb (117454283): insulin [K04526]
insra (117463029): insulin receptor a [K04527; EC 2.7.10.1]
117442473: ribosomal protein S6 kinase beta-2-like isoform X1 [K04688; EC 2.7.11.1]
rps6kb1b (117456879): ribosomal protein S6 kinase beta-1 [K04688; EC 2.7.11.1]
rps6kb1a (117458141): ribosomal protein S6 kinase beta-1 isoform X1 [K04688; EC 2.7.11.1]
igf1ra (117448090): LOW QUALITY PROTEIN: insulin-like growth factor 1a receptor [K05087; EC 2.7.10.1]
igf1 (117439185): insulin-like growth factor I [K05459]
117448931: insulin-like growth factor I [K05459]
pdpk1b (117464693): 3-phosphoinositide-dependent protein kinase 1 [K06276; EC 2.7.11.1]
117444136: 4F2 cell-surface antigen heavy chain-like [K06519]
117457722: 4F2 cell-surface antigen heavy chain isoform X1 [K06519]
117463421: 4F2 cell-surface antigen heavy chain-like [K06519]
slc3a2a (117463737): solute carrier family 3 member 2a [K06519]
prkaa2 (117445275): LOW QUALITY PROTEIN: 5'-AMP-activated protein kinase catalytic subunit alpha-2 [K07198; EC 2.7.11.31]
prkaa1 (117455910): 5'-AMP-activated protein kinase catalytic subunit alpha-1 [K07198; EC 2.7.11.31]
mtor (117448914): LOW QUALITY PROTEIN: serine/threonine-protein kinase mTOR [K07203; EC 2.7.11.1]
rptor (117460356): regulatory-associated protein of mTOR isoform X2 [K07204]
eif4ebp1 (117453092): eukaryotic translation initiation factor 4E binding protein 1 [K07205]
117456219: eukaryotic translation initiation factor 4E binding protein 1 [K07205]
tsc1b (117455927): tuberous sclerosis 1 [K07206]
tsc2 (117460959): tuberous sclerosis 2 [K07207]
rhebl1 (117446783): Ras homolog enriched in brain [K07208]
rheb (117461991): Ras homolog enriched in brain [K07208]
ikbkb (117452298): inhibitor of nuclear factor kappa-B kinase subunit beta [K07209; EC 2.7.11.10]
stk11 (117462025): serine/threonine-protein kinase STK11 [K07298; EC 2.7.11.1]
kras (117448736): GTPase KRas isoform X1 [K07827]
zgc:55558 (117450798): GTPase HRas [K07827]
mlst8 (117464743): target of rapamycin complex subunit lst8 [K08266]
117452227: rapamycin-insensitive companion of mTOR-like [K08267]
ulk2 (117457557): serine/threonine-protein kinase ULK2 [K08269; EC 2.7.11.1]
117460024: DNA-damage-inducible transcript 4 [K08270]
ddit4 (117464798): DNA-damage-inducible transcript 4 [K08270]
strada (117451502): STE20-related kinase adapter protein alpha isoform X1 [K08271]
cab39l1 (117453572): calcium binding protein 39 [K08272]
cab39l (117456846): calcium binding protein 39 [K08272]
cab39 (117457399): calcium binding protein 39 [K08272]
flcn (117460471): folliculin [K09594]
clip1a (117451933): CAP-Gly domain-containing linker protein 1 isoform X1 [K10421]
clip1b (117455922): CAP-Gly domain-containing linker protein 1 isoform X1 [K10421]
telo2 (117464822): telomere length regulation protein TEL2 homolog [K11137]
sgk1 (117439763): serine/threonine-protein kinase Sgk1 isoform X1 [K13302; EC 2.7.11.1]
si:ch211-195b13.1 (117454924): STKc_SGK domain-containing protein isoform X1 [K13302; EC 2.7.11.1]
slc7a5 (117448573): large neutral amino acids transporter small subunit 1 [K13780]
117449947: large neutral amino acids transporter small subunit 1-like [K13780]
sec13 (117446563): protein SEC13 homolog [K14004]
seh1l (117461225): nucleoporin SEH1 isoform X1 [K14299]
slc38a9 (117456694): sodium-coupled neutral amino acid transporter 9 [K14995]
rnf152 (117466101): E3 ubiquitin-protein ligase RNF152 [K15705; EC 2.3.2.27]
117439735: phosphatidate phosphatase LPIN1-like isoform X1 [K15728; EC 3.1.3.4]
117446921: phosphatidate phosphatase LPIN2 isoform X1 [K15728; EC 3.1.3.4]
lpin2 (117462009): phosphatidate phosphatase LPIN2 [K15728; EC 3.1.3.4]
117465688: phosphatidate phosphatase LPIN2-like isoform X1 [K15728; EC 3.1.3.4]
akt1s1 (117451212): uncharacterized protein akt1s1 [K16184]
rraga (117458317): Ras-related GTP-binding protein A/B [K16185]
117455443: Ras-related GTP-binding protein C/D [K16186]
rragca (117461284): Ras-related GTP-binding protein C/D [K16186]
rragd (117467276): Ras-related GTP-binding protein C/D [K16186]
lamtor5 (117449536): ragulator complex protein LAMTOR5 [K16344]
117447993: protein kinase C beta type isoform X1 [K19662; EC 2.7.11.13]
117451436: protein kinase C beta type-like isoform X1 [K19662; EC 2.7.11.13]
prkcg (117461588): protein kinase C alpha type [K19663; EC 2.7.11.13]
117454943: growth factor receptor-bound protein 10-like isoform X1 [K20064]
grb10b (117460538): growth factor receptor-bound protein 10-like isoform X1 [K20064]
sesn2 (117455402): sestrin 2 [K20394]
tbc1d7 (117445379): TBC1 domain family member 7 [K20396]
lamtor1 (117457714): ragulator complex protein LAMTOR1 [K20397]
lamtor2 (117460897): ragulator complex protein LAMTOR2 [K20398]
fnip1 (117458270): folliculin-interacting protein 1 [K20400]
si:dkeyp-97e7.9 (117446244): DEP domain-containing mTOR-interacting protein [K20402]
deptor (117460391): DEP domain-containing mTOR-interacting protein [K20402]
tti1 (117449762): TELO2-interacting protein 1 homolog [K20403]
depdc5 (117461776): GATOR complex protein DEPDC5 isoform X1 [K20404]
nprl2 (117446868): GATOR complex protein NPRL2 [K20405]
nprl3 (117451189): GATOR complex protein NPRL3 isoform X1 [K20406]
mios (117461045): GATOR complex protein MIOS [K20407]
wdr24 (117465019): GATOR complex protein WDR24 [K20408]
wdr59 (117444873): GATOR complex protein WDR59 [K20409]
mapkap1 (117456239): target of rapamycin complex 2 subunit MAPKAP1 [K20410]
117439230: proline-rich protein 5-like isoform X1 [K20411]
prr5l (117444837): proline-rich protein 5-like [K20411]
prr5a (117447573): LOW QUALITY PROTEIN: proline-rich protein 5-like [K20411]
ulk1a (117452820): serine/threonine-protein kinase ULK1a isoform X1 [K21357; EC 2.7.11.1]
ulk1b (117456031): serine/threonine-protein kinase ULK1 [K21357; EC 2.7.11.1]
castor1 (117453053): cytosolic arginine sensor for mTORC1 subunit 1 [K23080]
castor2 (117458875): cytosolic arginine sensor for mTORC1 subunit 2 [K23081]

Name of this pathway: mTOR signaling pathway - Pseudochaenichthys georgianus (South Georgia icefish)
KEGG pathway pgeo04150
Class: Environmental Information Processing > Signal transduction
